Nutrient uptake > transition metal homeostasis > transport > metal chelator nicotianamine transporter (TCR)
Marchantia polymorpha, MapMan bin assignment (MapMan store resource 538)

Identifier: 25.4.4.2
Parent bin: Nutrient uptake > transition metal homeostasis > transport

Genes assigned to this bin (1):
- mapoly0150s0019
